Organism: Ovis aries

Receptors in cell-cell communication lists:
- AXL: listed by ConnectomeDB2025; inferred from the human pair; PMID 29531161
- MERTK: listed by ConnectomeDB2025; inferred from the human pair; PMID 25074926
- TYRO3: listed by ConnectomeDB2025; inferred from the human pair; PMID 25074926, 7867073, 8641360

Ligand: PROS1